Other types of O-glycan biosynthesis - Nymphaea colorata (blue-petal water lily)
KEGG pathway ncol00514
Organism: Nymphaea colorata (blue-petal water lily) (Eukaryotes > Plants > Basal angiosperms > Water-lily family)
Derived from the reference map by orthology, which does not show that the pathway is active here.
Class: Metabolism > Glycan biosynthesis and metabolism

Reactions
GDP-L-fucose + [Protein]-L-serine <=> GDP + G13052 (R09295, EC 2.4.1.221). Catalysed by peptide-O-fucosyltransferase: 116262990.
UDP-N-acetyl-D-glucosamine + [Protein]-L-serine <=> UDP + G12573 (R09304, EC 2.4.1.255). Catalysed by protein O-GlcNAc transferase: 116246088, 116247881.

Other genes on the map
116250735: peptidyl serine alpha-galactosyltransferase [K20781; EC 2.4.1.-]
116251669: hydroxyproline O-arabinosyltransferase 1-like [K20782; EC 2.4.2.58]
116248022: hydroxyproline O-arabinosyltransferase NOD3-like [K20782; EC 2.4.2.58]
116251641: arabinosyltransferase RRA2-like [K20783; EC 2.4.2.-]
116259863: arabinosyltransferase RRA2-like [K20783; EC 2.4.2.-]
116265831: arabinosyltransferase XEG113 [K20784; EC 2.4.2.-]
